Pantothenate and CoA biosynthesis in Pseudomonas kurunegalensis
Subsystem of 485880.11 (emmamglass/ProbioticsAndWomensHealth), a genome-scale metabolic model of Pseudomonas kurunegalensis. It holds 15 reactions and 22 genes.
The model file names no subsystems; reactions are grouped by the subsystem or pathway that their identifiers have in BiGG, VMH, KEGG or MetaCyc, so a group may be only a fragment of its pathway.
The model names genes by KEGG entries, such as ppun:PP4_20670. These are probably homologs, not this organism's own genes.

reaction | equation | compartment | EC | gene rule | PMID
rxn33164_c: Acetolactate Synthase | 2 Pyruvate + H+ => ALCTT + CO2 | cytosol | 2.2.1.6 | ppun:PP4_20670 or ppun:PP4_10990 or ppg:PputGB1_4678 or ppb:PPUBIRD1_4166 or rub:GBA63_11955 or ppu:PP_4679 or ppg:PputGB1_2585 | -
rxn33637_c: 2,3-Dihydroxy-3-Methylbutanoate:Nadp+ Oxidoreductase (Isomerizing) | NADPH + H+ + ALCTT <=> 2,3-Dihydroxy-isovalerate + NADP | cytosol | 1.1.1.86 | ppu:PP_4678 | -
rxn32553_c: 2,3-Dihydroxy-3-methylbutanoate hydro-lyase | 2,3-Dihydroxy-isovalerate => H2O + 3-Methyl-2-oxobutanoate | cytosol | 4.2.1.9 | ppb:PPUBIRD1_4918 | -
rxn30578_c: 3-CH3-2-OXOBUTANOATE-OH-CH3-XFER-RXN | H2O + 3-Methyl-2-oxobutanoate + 5-10-Methylenetetrahydrofolate <=> 2-Dehydropantoate + Tetrahydrofolate | cytosol | 2.1.2.11 | ppg:PputGB1_4698 | -
rxn37906_c: (R)-Pantoate:NADP+ 2-oxidoreductase | NADP + Pantoate <=> NADPH + H+ + 2-Dehydropantoate | cytosol | 1.1.1.169 | pput:L483_10360 or ppi:YSA_01179 or pput:L483_26900 | -
rxn02128_c: ATP:pantothenate 4'-phosphotransferase | Pantetheine + ATP <=> Phosphopantetheine + ADP + H+ | cytosol | 2.7.1.33, 2.7.1.34 | pput:L483_02240 | -
rxn32643_c: Pantetheine-Phosphate Adenylyltransferase | Phosphopantetheine + ATP => PPi + Dephospho-CoA | cytosol | 2.7.7.3 | ppx:T1E_4684 | -
rxn33067_c: Dephospho-Coa Kinase | ATP + Dephospho-CoA => ADP + CoA + H+ | cytosol | 2.7.1.24 | pput:L483_03310 or ntt:TAO_1727 | -
rxn02176_c: Dephospho-CoA nucleotidohydrolase | H2O + Dephospho-CoA <=> AMP + 2 H+ + Phosphopantetheine | cytosol | 3.6.1.9 | ppun:PP4_41110 | -
rxn06022_c: [Acyl-carrier-protein] 4'-pantetheine-phosphohydrolase | H2O + ACP <=> apo-ACP + 2 H+ + Phosphopantetheine | cytosol | 3.1.4.14 | ppt:PPS_4307 | -
rxn06023_c: CoA:apo-[acyl-carrier-protein] pantetheinephosphotransferase | apo-ACP + CoA <=> Adenosine 3-5-bisphosphate + ACP | cytosol | 2.7.8.-, 2.7.8.7 | acad:UA74_21000 or nci:NCTC10296_00707 | -
rxn12510_c: ATP:pantothenate 4'-phosphotransferase | ATP + PAN <=> ADP + H+ + 4-phosphopantothenate | cytosol | 2.7.1.33 | pput:L483_02240 | -
rxn09177_c: (R)-4'-Phosphopantothenate:L-Cysteine Ligase | 4-phosphopantothenate + CTP + L-Cysteine => PPi + CMP + 2 H+ + (R)-4'-Phosphopantothenoyl-L-cysteine | cytosol | 6.3.2.5 | ppx:T1E_4702 | -
rxn02341_c: N-[(R)-4'-Phosphopantothenoyl]-L-cysteine carboxy-lyase | (R)-4'-Phosphopantothenoyl-L-cysteine + H+ => CO2 + Phosphopantetheine | cytosol | 4.1.1.36 | ppx:T1E_4702 | -
rxn03047_c: ATP:pantothenate 4'-phosphotransferase | N-Pantothenoylcysteine + ATP <=> ADP + H+ + (R)-4'-Phosphopantothenoyl-L-cysteine | cytosol | 2.7.1.33 | pput:L483_02240 | -